Pathway: Cytoskeleton in muscle cells - Sorex fumeus (smoky shrew)
KEGG pathway sfum04820
Organism: Sorex fumeus (smoky shrew) (Eukaryotes > Animals > Mammals > Eulipotyphla)
The steps and any description are KEGG's general ones. This genome's genes are matched to them by orthology.
Class: Cellular Processes > Cell motility

[Genes]
AMPD1 (130015761): (RefSeq) AMP deaminase 1 [K01490; EC 3.5.4.6]
AMPD3 (130025170): (RefSeq) AMP deaminase 3 [K01490; EC 3.5.4.6]
AMPD2 (130046121): (RefSeq) AMP deaminase 2 isoform X1 [K01490; EC 3.5.4.6]
130018936: sodium\/potassium-transporting ATPase subunit alpha-2 [K01539; EC 7.2.2.13]
ATP1A3 (130044157): (RefSeq) sodium\/potassium-transporting ATPase subunit alpha-3 [K01539; EC 7.2.2.13]
130045044: sodium\/potassium-transporting ATPase subunit alpha-2 [K01539; EC 7.2.2.13]
130045045: sodium\/potassium-transporting ATPase subunit alpha-2-like [K01539; EC 7.2.2.13]
ATP1A1 (130046143): (RefSeq) sodium\/potassium-transporting ATPase subunit alpha-1 [K01539; EC 7.2.2.13]
ATP1B1 (130017801): sodium/potassium-transporting ATPase subunit beta [K01540]
ATP1B2 (130024226): sodium/potassium-transporting ATPase subunit beta [K01540]
ATP1B3 (130030032): sodium/potassium-transporting ATPase subunit beta [K01540]
ATP1B4 (130034229): sodium/potassium-transporting ATPase subunit beta [K01540]
ENO2 (130016160): (RefSeq) gamma-enolase [K01689; EC 4.2.1.11]
ENO3 (130024303): (RefSeq) beta-enolase isoform X1 [K01689; EC 4.2.1.11]
ENO1 (130033468): (RefSeq) alpha-enolase [K01689; EC 4.2.1.11]
FMN2 (130040018): formin 2 [K02184]
DAAM1 (130041260): dishevelled associated activator of morphogenesis [K04512]
DAAM2 (130044681): dishevelled associated activator of morphogenesis [K04512]
THBS4 (130021747): (RefSeq) thrombospondin-4 [K04659]
COMP (130028608): (RefSeq) cartilage oligomeric matrix protein isoform X1 [K04659]
THBS3 (130032121): (RefSeq) thrombospondin-3 [K04659]
THBS2 (130033268): (RefSeq) thrombospondin-2 [K04659]
DCN (130025859): decorin [K04660]
LAMA2 (130034465): laminin, alpha 1/2 [K05637]
LAMA1 (130045503): laminin, alpha 1/2 [K05637]
ACTG1 (130024947): actin beta/gamma 1 [K05692]
ACTB (130036662): actin beta/gamma 1 [K05692]
130037343: actin beta/gamma 1 [K05692]
VCL (130022696): vinculin [K05700]
FN1 (130020917): (RefSeq) fibronectin isoform X1 [K05717]
ITGB1 (130040360): (RefSeq) integrin beta-1 isoform X1 [K05719]
MYL1 (130021054): myosin light chain 1 [K05738]
DIAPH2 (130032558): diaphanous 2 [K05741]
DIAPH3 (130019212): diaphanous 3 [K05745]
TNNC1 (130037704): troponin C, slow skeletal and cardiac muscles [K05865]
SPTAN1 (130017972): spectrin alpha, non-erythrocytic (fodrin) [K06114]
SPTBN1 (130023583): spectrin beta, non-erythrocytic 1/4/5 [K06115]
SPTBN4 (130044238): spectrin beta, non-erythrocytic 1/4/5 [K06115]
COL1A2 (130027557): collagen type I alpha [K06236]
COL1A1 (130035198): collagen type I alpha [K06236]
COL4A2 (130019107): collagen type IV alpha [K06237]
COL4A1 (130019108): collagen type IV alpha [K06237]
COL4A4 (130030154): collagen type IV alpha [K06237]
COL4A3 (130030162): collagen type IV alpha [K06237]
130034130: collagen type IV alpha [K06237]
COL4A5 (130034168): collagen type IV alpha [K06237]
130017627: collagen type VI alpha [K06238]
COL6A2 (130028596): collagen type VI alpha [K06238]
COL6A1 (130028597): collagen type VI alpha [K06238]
130037460: collagen type VI alpha [K06238]
COL6A6 (130037479): collagen type VI alpha [K06238]
COL6A5 (130037658): collagen type VI alpha [K06238]
AGRN (130036505): agrin [K06254]
HSPG2 (130031428): basement membrane-specific heparan sulfate proteoglycan core protein [K06255]
SDC1 (130037147): (RefSeq) syndecan-1 [K06257]
DAG1 (130037294): dystroglycan 1 [K06265]
TLN1 (130026319): talin [K06271]
TLN2 (130029141): talin [K06271]
ZYX (130032316): zyxin [K06273]
ITGA2B (130035756): integrin alpha 2B [K06476]
ITGA1 (130021317): integrin alpha 1 [K06480]
ITGA2 (130021304): integrin alpha 2 [K06481]
ITGA3 (130035368): integrin alpha 3 [K06482]
ITGA4 (130019653): integrin alpha 4 [K06483]
ITGA5 (130029135): integrin alpha 5 [K06484]
ITGA6 (130019693): integrin alpha 6 [K06485]
ITGAV (130020910): (RefSeq) integrin alpha-V [K06487]
ITGB3 (130035579): (RefSeq) integrin beta-3 [K06493]
ITGB4 (130045326): integrin beta 4 [K06525]
ITGA7 (130029362): integrin alpha 7 [K06583]
ITGA8 (130024027): integrin alpha 8 [K06584]
ITGA9 (130037722): integrin alpha 9 [K06585]
ITGA10 (130031770): integrin alpha 10 [K06586]
ITGA11 (130035670): integrin alpha 11 [K06587]
ITGB5 (130035237): (RefSeq) integrin beta-5 [K06588]
ITGB6 (130019761): integrin beta 6 [K06589]
ITGB7 (130029132): integrin beta 7 [K06590]
ITGB8 (130027329): integrin beta 8 [K06591]
VCAN (130021703): versican core protein [K06793]
FBN1 (130043066): fibrillin 1 [K06825]
NID1 (130022948): nidogen (entactin) [K06826]
NID2 (130041443): nidogen (entactin) [K06826]
DSG2 (130045444): desmoglein 2 [K07597]
DSC2 (130045362): desmocollin 2 [K07601]
VIM (130023954): vimentin [K07606]
DES (130020986): desmin [K07610]
BGN (130017922): biglycan [K08118]
COL9A3 (130017418): collagen type IX alpha [K08131]
COL9A1 (130018957): collagen type IX alpha [K08131]
COL9A2 (130031798): collagen type IX alpha [K08131]
CAPN3 (130041969): (RefSeq) calpain-3 isoform X1 [K08573; EC 3.4.22.54]
ANK2 (130026118): ankyrin-2 [K09255]
ANK3 (130017205): ankyrin-3 [K09259]
TPM3 (130031600): tropomyosin 3 [K09290]
CSRP1 (130020055): cysteine and glycine-rich protein [K09377]
CSRP2 (130026333): cysteine and glycine-rich protein [K09377]
CSRP3 (130043494): cysteine and glycine-rich protein [K09377]
JUP (130036200): junction plakoglobin [K10056]
MYL2 (130016516): myosin regulatory light chain 2 [K10351]
MYH10 (130024475): myosin heavy chain 9/10/11/14 [K10352]
MYH11 (130039040): myosin heavy chain 9/10/11/14 [K10352]
MYH14 (130043559): myosin heavy chain 9/10/11/14 [K10352]
MYH9 (130044786): myosin heavy chain 9/10/11/14 [K10352]
ACTA1 (130038950): actin, alpha skeletal muscle [K10354]
130020071: LOW QUALITY PROTEIN: F-actin-capping protein subunit alpha-1-like [K10364]
CAPZA2 (130027515): (RefSeq) F-actin-capping protein subunit alpha-2 [K10364]
CAPZA3 (130042473): (RefSeq) F-actin-capping protein subunit alpha-3 [K10364]
130042516: LOW QUALITY PROTEIN: F-actin-capping protein subunit alpha-1-like [K10364]
CAPZA1 (130046056): (RefSeq) F-actin-capping protein subunit alpha-1 [K10364]
CAPZB (130031403): (RefSeq) F-actin-capping protein subunit beta isoform X1 [K10365]
DMD (130039385): dystrophin [K10366]
TMOD4 (130019822): tropomodulin [K10370]
TMOD1 (130026334): tropomodulin [K10370]
TMOD2 (130043114): tropomodulin [K10370]
TMOD3 (130043115): tropomodulin [K10370]
TNNI1 (130019914): troponin I, slow skeletal muscle [K10371]
TNNT1 (130044491): troponin T, slow skeletal muscle [K10372]
130027670: tropomyosin 1 [K10373]
TPM1 (130029085): tropomyosin 1 [K10373]
TPM2 (130026292): tropomyosin 2 [K10374]
TPM4 (130028951): tropomyosin 4 [K10375]
DSP (130017740): desmoplakin [K10381]
PLEC (130033584): plectin [K10388]
TRIM54 (130035200): tripartite motif-containing protein 54 [K10653]
TRIM55 (130020049): tripartite motif-containing protein 55 [K10654]
TRIM63 (130032024): (RefSeq) E3 ubiquitin-protein ligase TRIM63 [K10655; EC 2.3.2.27]
TNNC2 (130030091): troponin C, skeletal muscle [K12042]
TNNI2 (130039911): troponin I, fast skeletal muscle [K12043]
TNNI3 (130043491): troponin I, cardiac muscle [K12044]
TNNT2 (130019916): troponin T, cardiac muscle [K12045]
TNNT3 (130039907): troponin T, fast skeletal muscle [K12046]
ACTC1 (130041772): actin, alpha cardiac muscle [K12314]
ACTG2 (130032501): actin, gamma-enteric smooth muscle [K12315]
MYBPC1 (130024905): myosin-binding protein C, slow-type [K12557]
MYBPC2 (130043906): myosin-binding protein C, fast-type [K12558]
SGCD (130022325): delta-sarcoglycan [K12563]
SGCG (130040931): gamma-sarcoglycan [K12564]
SGCA (130035788): alpha-sarcoglycan [K12565]
SGCB (130020759): beta-sarcoglycan [K12566]
TTN (130019608): (RefSeq) titin [K12567; EC 2.7.11.1]
MYBPC3 (130040331): myosin-binding protein C, cardiac-type [K12568]
EMD (130017928): emerin [K12569]
LMNA (130031604): lamin A/C [K12641]
PKP2 (130017094): plakophilin 2 [K12642]
MYL3 (130037626): myosin light chain 3 [K12749]
MYL4 (130035799): myosin light chain 4 [K12750]
MYL7 (130022689): myosin regulatory light chain 7 [K12754]
MYL9 (130030254): myosin regulatory light chain 9 [K12755]
MYL11 (130045030): fast skeletal myosin light chain 2 [K12758]
ELN (130017539): elastin [K14211]
130016839: four and a half LIM domains protein 1 [K14365]
FHL1 (130038418): four and a half LIM domains protein 1 [K14365]
FHL2 (130033626): four and a half LIM domains protein 2 [K14380]
SDC3 (130031591): syndecan 3 [K16337]
SDC4 (130030203): syndecan 4 [K16338]
THBS1 (130041584): (RefSeq) thrombospondin-1 [K16857]
FBLN1 (130016336): fibulin 1/2 [K17307]
FBLN2 (130037519): fibulin 1/2 [K17307]
OBSCN (130021561): (RefSeq) obscurin [K17531; EC 2.7.11.1]
130041915: myosin heavy chain 6/7 [K17751]
NEB (130026895): nebulin [K18267]
SYNE1 (130034424): nesprin-1 [K19326]
SUN1 (130036452): SUN domain-containing protein 1/2 [K19347]
SUN2 (130044763): SUN domain-containing protein 1/2 [K19347]
LBR (130045629): (RefSeq) delta(14)-sterol reductase LBR [K19532; EC 1.3.1.70]
COL3A1 (130021100): collagen type III alpha [K19720]
COL11A1 (130046124): collagen alpha-1(XI) chain [K19721]
PDLIM5 (130015884): PDZ and LIM domain protein 5/6/7 [K19867]
PDLIM7 (130022158): PDZ and LIM domain protein 5/6/7 [K19867]
LDB3 (130038638): PDZ and LIM domain protein 5/6/7 [K19867]
MYOT (130032940): (RefSeq) myotilin isoform X1 [K19875]
TCAP (130035991): (RefSeq) telethonin [K19879]
ACTN2 (130022908): (RefSeq) alpha-actinin-2 isoform X1 [K21073]
ACTN3 (130039941): (RefSeq) alpha-actinin-3 isoform X1 [K21073]
ANKRD1 (130038666): (RefSeq) ankyrin repeat domain-containing protein 1 [K21433]
ANKRD2 (130029480): (RefSeq) ankyrin repeat domain-containing protein 2 [K21434]
ANKRD23 (130036572): (RefSeq) ankyrin repeat domain-containing protein 23 isoform X1 [K21438]
SYNE3 (130041537): nesprin-3 [K21761]
MYPN (130022639): myopalladin [K22028]
LMOD3 (130017338): leiomodin [K22030]
LMOD1 (130020090): leiomodin [K22030]
LMOD2 (130027504): leiomodin [K22030]
SSPN (130042453): sarcospan [K22194]
FBN3 (130022467): fibrillin 2/3 [K23342]
FBN2 (130032811): fibrillin 2/3 [K23342]
PDLIM3 (130023594): PDZ and LIM domain protein 1/2/3/4 [K23353]
PDLIM2 (130028375): PDZ and LIM domain protein 1/2/3/4 [K23353]
PDLIM1 (130029701): PDZ and LIM domain protein 1/2/3/4 [K23353]
PDLIM4 (130032855): PDZ and LIM domain protein 1/2/3/4 [K23353]
SPTBN2 (130039939): spectrin beta, non-erythrocytic 2 [K23932]
FMNL2 (130026885): formic-like protein [K23957]
FMNL3 (130029261): formic-like protein [K23957]
FMNL1 (130035174): formic-like protein [K23957]
INF2 (130023233): inverted formin-2 [K23958]
SNTA1 (130030448): alpha-syntrophin [K24063]
SNTB1 (130020483): beta-syntrophin [K24064]
SNTB2 (130044199): beta-syntrophin [K24064]
SYNPO2 (130026183): synaptopodin-2 [K24066]
130027139: myosin-13 [K24220]
130027255: myosin-3 [K24220]
130027259: myosin-4 [K24220]
FHL3 (130031830): four and a half LIM domains protein 3 [K24414]
NRAP (130029644): nebulin-related-anchoring protein [K24421]
MYBPH (130019910): myosin-binding protein H [K24494]
MYBPHL (130046114): myosin-binding protein H [K24494]
MYOM2 (130023465): myomesin [K24495]
MYOM3 (130031974): myomesin [K24495]
MYOM1 (130045411): myomesin [K24495]
NEBL (130024096): nebulette [K25865]
DTNA (130045415): dystrobrevin alpha [K26998]
SGCE (130027354): epsilon-sarcoglycan [K27061]
SGCZ (130023639): zeta-sarcoglycan [K27062]
XIRP2 (130019694): xin actin-binding repeat-containing protein [K27381]
130037863: xin actin-binding repeat-containing protein [K27381]
CKM (130043263): (RefSeq) creatine kinase M-type [K27382; EC 2.7.3.2]
FLNC (130027470): filamin-C [K27393]
TMEM43 (130037676): transmembrane protein 43 [K27488]
